A KEGG organism pathway
Organism: Anopheles merus (Eukaryotes > Animals > Insects > Diptera)
Projected from a reference pathway through KEGG orthologs, so not all of it need apply to this organism.

Reactions:
* Phenylpyruvate <=> L-Phenylalanine. L-Phenylalanine + 2-Oxoglutarate <=> Phenylpyruvate + L-Glutamate (R00694, EC 2.6.1.1, 2.6.1.5). Catalysed by tyrosine aminotransferase: Tat (121599030); aspartate aminotransferase, cytoplasmic: Got1 (121591031); aspartate aminotransferase, mitochondrial: Got2 (121596696).
* Phenylpyruvate => 2-Hydroxyphenylacetate. Phenylpyruvate + Oxygen <=> 2-Hydroxyphenylacetate + CO2 (R01372, EC 1.13.11.27). Catalysed by 4-hydroxyphenylpyruvate dioxygenase: 121594899.
* Phenylacetaldehyde <=> Phenylacetic acid. Phenylacetaldehyde + NAD+ + H2O <=> Phenylacetic acid + NADH + H+ (R02536, EC 1.2.1.5). Catalysed by aldehyde dehydrogenase (NAD(P)+): 121594704, 121602544.
* Phenylacetaldehyde <=> Phenylacetic acid. Phenylacetaldehyde + NADP+ + H2O <=> Phenylacetic acid + NADPH + H+ (R02537, EC 1.2.1.5). Catalysed by aldehyde dehydrogenase (NAD(P)+): 121594704, 121602544.
* L-Phenylalanine => Phenethylamine. L-Phenylalanine <=> Phenethylamine + CO2 (R00699, EC 4.1.1.28). Catalysed by aromatic-L-amino-acid/L-tryptophan decarboxylase: 121595893.
* Phenethylamine <=> Phenylacetaldehyde. Phenethylamine + Oxygen + H2O <=> Phenylacetaldehyde + Ammonia + Hydrogen peroxide (R02613, EC 1.4.3.4). Catalysed by monoamine oxidase: shps (121598510).
* L-Phenylalanine => L-Tyrosine. Tetrahydrobiopterin + L-Phenylalanine + Oxygen <=> Dihydrobiopterin + L-Tyrosine + H2O (R01795, EC 1.14.16.1). Catalysed by phenylalanine-4-hydroxylase: 121593835.

Compounds on the reference map, across all species:
Pyruvate; Acetyl-CoA; Succinate; L-Phenylalanine; L-Tyrosine; Acetaldehyde; Succinyl-CoA; Fumarate; Phenylpyruvate; trans-Cinnamate; Benzoyl-CoA; Phenylacetyl-CoA; 2-Hydroxy-2,4-pentadienoate; Phenylacetaldehyde; 4-Hydroxyphenylacetate; 3-(2-Hydroxyphenyl)propanoate; trans-2-Hydroxycinnamate; alpha-Oxo-benzeneacetic acid; 3-Oxoadipyl-CoA; D-Phenylalanine; 2-Phenylacetamide; 2-Hydroxy-3-phenylpropenoate; N-Acetyl-L-phenylalanine; 4-Hydroxy-2-oxopentanoate; 3-(2,3-Dihydroxyphenyl)propanoate; Phenylacetylglutamine; 2-Hydroxy-6-oxonona-2,4-diene-1,9-dioate; Phenethylamine; 3-Hydroxyphenylacetate; Phenylacetylglycine; Phenyllactate; Phenylpropanoate; 2-Hydroxyphenylacetate; Phenylethyl alcohol; 2,6-Dihydroxyphenylacetate; Phenylacetic acid; 3-(3-Hydroxyphenyl)propanoic acid; cis-3-(Carboxy-ethyl)-3,5-cyclo-hexadiene-1,2-diol; trans-3-Hydroxycinnamate; cis-3-(3-Carboxyethenyl)-3,5-cyclohexadiene-1,2-diol; trans-2,3-Dihydroxycinnamate; 2-Hydroxy-6-ketononatrienedioate; 5-Carboxy-2-pentenoyl-CoA; (3S)-3-Hydroxyadipyl-CoA; Phenylglyoxylyl-CoA; 3-Oxo-5,6-dehydrosuberyl-CoA; 3-Oxo-5,6-dehydrosuberyl-CoA semialdehyde; 2-Oxepin-2(3H)-ylideneacetyl-CoA; 2-(1,2-Epoxy-1,2-dihydrophenyl)acetyl-CoA

The pathway described above: Phenylalanine metabolism - Anopheles merus
KEGG pathway amer00360
Class: Metabolism > Amino acid metabolism

Related pathways:
* Glycolysis / Gluconeogenesis; Citrate cycle (TCA cycle); Tyrosine metabolism; Phenylalanine, tyrosine and tryptophan biosynthesis
